MapMan bin: RNA processing > organelle machinery > post-transcriptional gene expression regulation > plastidial transcript stability factor (HCF152)
Species: Coffea canephora
Database: MapMan bin assignment (PLAZA 5.0)
Identifier: 16.11.5.4
Parent bin: RNA processing > organelle machinery > post-transcriptional gene expression regulation

Genes assigned to this bin (1):
- Cc06_g03530
